Glycolate biosynthesis in Hafnia paralvei

Class: Organic acid metabolism. Proteins placed by automatic annotation (unreviewed entries).

Sub-pathway: glycolate from 2-phosphoglycolate
Step 1 of 1: phosphoglycolate phosphatase (EC 3.1.3.18). Genes: CJD50_11450 (A0A2A2MD74)
  2-phosphoglycolate + H2O = glycolate + phosphate [RHEA:14369]
